Response to cold temperature

Organism: Citrus sinensis
Source: Plant Reactome R-CSI-8879007; GO: response to cold (GO:0009409)

Inferred computationally, by protein orthology, from the curated rice pathway; names of forms and residue numbers follow that pathway's proteins.

Part of: Responses to stimuli: abiotic stimuli and stresses

Steps (the source gives no order; links and order are inferred where one step's product is used by another):

1. expression of MYB15 homolog
Outputs: Homologues of MYB15 homolog
Location: nucleoplasm
Where:
  Homologues of MYB15 homolog = any of orange1.1g024860m, orange1.1g036087m, orange1.1g045583m, orange1.1g042846m, orange1.1g039070m, orange1.1g041991m, orange1.1g037956m
Leads to: step 2

2. expression of CBF1 homolog
Outputs: CBF1 homolog
Location: nucleoplasm
Negative regulators: Homologues of MYB15 homolog
Where:
  CBF1 homolog = any of Homologues of CBF1 homolog, Homologues of DREB1G
  Homologues of CBF1 homolog = any of CBF1 homolog (orange1.1g038538m), CBF1 homolog (orange1.1g041119m), CBF1 homolog (orange1.1g027107m)
  Homologues of DREB1G = any of DREB1G (orange1.1g028094m), DREB1G (orange1.1g030591m), DREB1G (orange1.1g029015m), DREB1G (orange1.1g038285m)
Leads to: step 4

3. expression of LOS2 homolog
Outputs: Homologues of LOS2 homolog
Location: nucleoplasm
Where:
  Homologues of LOS2 homolog = any of LOS2 homolog (orange1.1g040341m), LOS2 homolog (orange1.1g013317m), LOS2 homolog (orange1.1g012041m), LOS2 homolog (orange1.1g016156m), LOS2 homolog (orange1.1g043137m)
Leads to: step 4

4. expression of ZAT10 homolog
Outputs: Homologues of ZAT10 homolog
Location: nucleoplasm
Negative regulators: CBF1 homolog | Homologues of LOS2 homolog
Where:
  Homologues of ZAT10 homolog = any of orange1.1g024499m, orange1.1g038669m

5. expression of HVA1 homolog
Outputs: HVA1 homolog (orange1.1g045955m)
Location: vacuolar lumen

6. expression of FR6
Outputs: Homologues of FR6
Location: nucleoplasm
Where:
  Homologues of FR6 = any of orange1.1g000848m, orange1.1g001379m, orange1.1g001502m, orange1.1g002224m, orange1.1g003032m, orange1.1g000935m

Participating genes (28): orange1.1g000848m, orange1.1g000935m, orange1.1g001379m, orange1.1g001502m, orange1.1g002224m, orange1.1g003032m, orange1.1g012041m, orange1.1g013317m, orange1.1g016156m, orange1.1g024499m, orange1.1g024860m, orange1.1g027107m, orange1.1g028094m, orange1.1g029015m, orange1.1g030591m, orange1.1g036087m, orange1.1g037956m, orange1.1g038285m, orange1.1g038538m, orange1.1g038669m, orange1.1g039070m, orange1.1g040341m, orange1.1g041119m, orange1.1g041991m, orange1.1g042846m, orange1.1g043137m, orange1.1g045583m, orange1.1g045955m